Organism: Triticum dicoccoides
Source: MapMan bin assignment (PLAZA 5.0)

Genes assigned to this bin (4):
LOC119312727, LOC119324126, TRIDC4AG052890, TRIDC1AG012040

MapMan bin: Cellular respiration > glycolysis > cytosolic glycolysis > phosphoglycerate mutase
Identifier: 2.1.1.6
Parent bin: Cellular respiration > glycolysis > cytosolic glycolysis
